One subsystem of EMBL GEMs Labilibacter marinus Y11, a genome-scale metabolic model of Labilibacter marinus Y11: 4 reactions and 8 genes.
The model file names no subsystems; reactions are grouped by the subsystem or pathway that their identifiers have in BiGG, VMH, KEGG or MetaCyc, so a group may be only a fragment of its pathway.

- NAD+ + R R 2 3 Butanediol ⇌ H+ + NADH + R Acetoin in the cytosol. R R  butanediol dehydrogenase (EC 1.1.1.4), encoded by WP_066626958.1.
- ATP + Butyrate (n-C4:0) → ADP + Butanoyl phosphate in the cytosol. Butyrate kinase (EC 2.7.2.7), encoded by WP_066631973.1.
- Butanoyl-CoA + Phosphate ⇌ CoA + Butanoyl phosphate in the cytosol. Phosphate butyryltransferase (EC 2.3.1.19), encoded by WP_066631975.1 or WP_066631977.1.
- CO2 + H2O ⇌ H+ + Bicarbonate in the cytosol. HCO3 equilibration reaction (EC 4.2.1.1), encoded by WP_075590019.1 or WP_075590038.1 or WP_075590110.1 or WP_075590111.1 (can also be spontaneous).

Subsystem: Butanoate metabolism